Fatty acid elongation - Polyodon spathula (Mississippi paddlefish)
KEGG pathway pspa00062
Organism: Polyodon spathula (Mississippi paddlefish) (Eukaryotes > Animals > Fishes > other Actinopterygii)
Derived from the reference map by orthology, which does not show that the pathway is active here.
Class: Metabolism > Lipid metabolism

[Fatty acid elongation in mitochondria (module M00085, complete in this genome)]
Step 1: Acyl-CoA + Acetyl-CoA => 3-Oxoacyl-CoA. Acyl-CoA + Acetyl-CoA <=> CoA + 3-Oxoacyl-CoA (R00391, EC 2.3.1.16). Catalysed by acetyl-CoA acyltransferase 2: acaa2 (121317725), 121327200; acetyl-CoA acyltransferase: 121315589, 121317461.
Step 2: 3-Oxoacyl-CoA <=> (3S)-3-Hydroxyacyl-CoA. (3S)-3-Hydroxyacyl-CoA + NAD+ <=> 3-Oxoacyl-CoA + NADH + H+ (R01778, EC 1.1.1.211, 1.1.1.35). Catalysed by 3-hydroxyacyl-CoA dehydrogenase: hadh (121321782); enoyl-CoA hydratase / long-chain 3-hydroxyacyl-CoA dehydrogenase: 121315588, 121317462.
Step 3: (3S)-3-Hydroxyacyl-CoA <=> trans-2,3-Dehydroacyl-CoA. (3S)-3-Hydroxyacyl-CoA <=> trans-2,3-Dehydroacyl-CoA + H2O (R02685, EC 4.2.1.17). Catalysed by enoyl-CoA hydratase: 121321807, 121325197; enoyl-CoA hydratase / long-chain 3-hydroxyacyl-CoA dehydrogenase: 121315588, 121317462.
Step 4: trans-2,3-Dehydroacyl-CoA => Acyl-CoA. Acyl-CoA + NADP+ <=> trans-2,3-Dehydroacyl-CoA + NADPH + H+ (R07162, EC 1.3.1.38). Catalysed by mitochondrial enoyl-[acyl-carrier protein] reductase / trans-2-enoyl-CoA reductase: mecr (121308206).
Step 5: From the substrate of step 1: Butanoyl-CoA + Acetyl-CoA => 3-Oxohexanoyl-CoA. Acetyl-CoA + Butanoyl-CoA <=> CoA + 3-Oxohexanoyl-CoA (R01177, EC 2.3.1.16). Catalysed by acetyl-CoA acyltransferase 2: acaa2, 121327200; acetyl-CoA acyltransferase: 121315589, 121317461.
Step 6: 3-Oxohexanoyl-CoA <=> (S)-Hydroxyhexanoyl-CoA. (S)-Hydroxyhexanoyl-CoA + NAD+ <=> 3-Oxohexanoyl-CoA + NADH + H+ (R04748, EC 1.1.1.211, 1.1.1.35). Catalysed by 3-hydroxyacyl-CoA dehydrogenase: hadh; enoyl-CoA hydratase / long-chain 3-hydroxyacyl-CoA dehydrogenase: 121315588, 121317462.
Step 7: (S)-Hydroxyhexanoyl-CoA <=> trans-Hex-2-enoyl-CoA. (S)-Hydroxyhexanoyl-CoA <=> trans-Hex-2-enoyl-CoA + H2O (R04749, EC 4.2.1.17). Catalysed by enoyl-CoA hydratase: 121321807, 121325197; enoyl-CoA hydratase / long-chain 3-hydroxyacyl-CoA dehydrogenase: 121315588, 121317462.
Step 8: trans-Hex-2-enoyl-CoA => Hexanoyl-CoA. trans-Hex-2-enoyl-CoA + NADPH + H+ <=> Hexanoyl-CoA + NADP+ (R06985, EC 1.3.1.38). Catalysed by mitochondrial enoyl-[acyl-carrier protein] reductase / trans-2-enoyl-CoA reductase: mecr.
Step 9: Hexanoyl-CoA + Acetyl-CoA => 3-Oxooctanoyl-CoA. Hexanoyl-CoA + Acetyl-CoA <=> CoA + 3-Oxooctanoyl-CoA (R04747, EC 2.3.1.16). Catalysed by acetyl-CoA acyltransferase 2: acaa2, 121327200; acetyl-CoA acyltransferase: 121315589, 121317461.
Step 10: 3-Oxooctanoyl-CoA <=> (S)-3-Hydroxyoctanoyl-CoA. (S)-3-Hydroxyoctanoyl-CoA + NAD+ <=> 3-Oxooctanoyl-CoA + NADH + H+ (R04745, EC 1.1.1.211, 1.1.1.35). Catalysed by 3-hydroxyacyl-CoA dehydrogenase: hadh; enoyl-CoA hydratase / long-chain 3-hydroxyacyl-CoA dehydrogenase: 121315588, 121317462.
Step 11: (S)-3-Hydroxyoctanoyl-CoA <=> trans-Oct-2-enoyl-CoA. (S)-3-Hydroxyoctanoyl-CoA <=> trans-Oct-2-enoyl-CoA + H2O (R04746, EC 4.2.1.17). Catalysed by enoyl-CoA hydratase: 121321807, 121325197; enoyl-CoA hydratase / long-chain 3-hydroxyacyl-CoA dehydrogenase: 121315588, 121317462.
Step 12: trans-Oct-2-enoyl-CoA => Octanoyl-CoA. Octanoyl-CoA + NADP+ <=> trans-Oct-2-enoyl-CoA + NADPH + H+ (R03776, EC 1.3.1.38). Catalysed by mitochondrial enoyl-[acyl-carrier protein] reductase / trans-2-enoyl-CoA reductase: mecr.
Step 13: Octanoyl-CoA + Acetyl-CoA => 3-Oxodecanoyl-CoA. Octanoyl-CoA + Acetyl-CoA <=> CoA + 3-Oxodecanoyl-CoA (R03778, EC 2.3.1.16). Catalysed by acetyl-CoA acyltransferase 2: acaa2, 121327200; acetyl-CoA acyltransferase: 121315589, 121317461.
Step 14: 3-Oxodecanoyl-CoA <=> (S)-Hydroxydecanoyl-CoA. (S)-Hydroxydecanoyl-CoA + NAD+ <=> 3-Oxodecanoyl-CoA + NADH + H+ (R04743, EC 1.1.1.211, 1.1.1.35). Catalysed by 3-hydroxyacyl-CoA dehydrogenase: hadh; enoyl-CoA hydratase / long-chain 3-hydroxyacyl-CoA dehydrogenase: 121315588, 121317462.
Step 15: (S)-Hydroxydecanoyl-CoA <=> trans-Dec-2-enoyl-CoA. (S)-Hydroxydecanoyl-CoA <=> trans-Dec-2-enoyl-CoA + H2O (R04744, EC 4.2.1.17). Catalysed by enoyl-CoA hydratase: 121321807, 121325197; enoyl-CoA hydratase / long-chain 3-hydroxyacyl-CoA dehydrogenase: 121315588, 121317462.
Step 16: trans-Dec-2-enoyl-CoA => Decanoyl-CoA. Decanoyl-CoA + NADP+ <=> trans-Dec-2-enoyl-CoA + NADPH + H+ (R04753, EC 1.3.1.38). Catalysed by mitochondrial enoyl-[acyl-carrier protein] reductase / trans-2-enoyl-CoA reductase: mecr.
Step 17: Decanoyl-CoA + Acetyl-CoA => 3-Oxododecanoyl-CoA. Decanoyl-CoA + Acetyl-CoA <=> CoA + 3-Oxododecanoyl-CoA (R04742, EC 2.3.1.16). Catalysed by acetyl-CoA acyltransferase 2: acaa2, 121327200; acetyl-CoA acyltransferase: 121315589, 121317461.
Step 18: 3-Oxododecanoyl-CoA <=> (S)-3-Hydroxydodecanoyl-CoA. (S)-3-Hydroxydodecanoyl-CoA + NAD+ <=> 3-Oxododecanoyl-CoA + NADH + H+ (R04741, EC 1.1.1.211, 1.1.1.35). Catalysed by 3-hydroxyacyl-CoA dehydrogenase: hadh; enoyl-CoA hydratase / long-chain 3-hydroxyacyl-CoA dehydrogenase: 121315588, 121317462.
Step 19: (S)-3-Hydroxydodecanoyl-CoA <=> 2-trans-Dodecenoyl-CoA. (S)-3-Hydroxydodecanoyl-CoA <=> 2-trans-Dodecenoyl-CoA + H2O (R04170, EC 4.2.1.17). Catalysed by enoyl-CoA hydratase: 121321807, 121325197; enoyl-CoA hydratase / long-chain 3-hydroxyacyl-CoA dehydrogenase: 121315588, 121317462.
Step 20: 2-trans-Dodecenoyl-CoA => Lauroyl-CoA. Lauroyl-CoA + NADP+ <=> 2-trans-Dodecenoyl-CoA + NADPH + H+ (R03856, EC 1.3.1.38). Catalysed by mitochondrial enoyl-[acyl-carrier protein] reductase / trans-2-enoyl-CoA reductase: mecr.
Step 21: Lauroyl-CoA + Acetyl-CoA => 3-Oxotetradecanoyl-CoA. Lauroyl-CoA + Acetyl-CoA <=> CoA + 3-Oxotetradecanoyl-CoA (R03858, EC 2.3.1.16). Catalysed by acetyl-CoA acyltransferase 2: acaa2, 121327200; acetyl-CoA acyltransferase: 121315589, 121317461.
Step 22: 3-Oxotetradecanoyl-CoA <=> (S)-3-Hydroxytetradecanoyl-CoA. (S)-3-Hydroxytetradecanoyl-CoA + NAD+ <=> 3-Oxotetradecanoyl-CoA + NADH (R04739, EC 1.1.1.211, 1.1.1.35). Catalysed by 3-hydroxyacyl-CoA dehydrogenase: hadh; enoyl-CoA hydratase / long-chain 3-hydroxyacyl-CoA dehydrogenase: 121315588, 121317462.
Step 23: (S)-3-Hydroxytetradecanoyl-CoA <=> trans-Tetradec-2-enoyl-CoA. (S)-3-Hydroxytetradecanoyl-CoA <=> trans-Tetradec-2-enoyl-CoA + H2O (R04740, EC 4.2.1.17). Catalysed by enoyl-CoA hydratase: 121321807, 121325197; enoyl-CoA hydratase / long-chain 3-hydroxyacyl-CoA dehydrogenase: 121315588, 121317462.
Step 24: trans-Tetradec-2-enoyl-CoA => Tetradecanoyl-CoA. Tetradecanoyl-CoA + NADP+ <=> trans-Tetradec-2-enoyl-CoA + NADPH + H+ (R03989, EC 1.3.1.38). Catalysed by mitochondrial enoyl-[acyl-carrier protein] reductase / trans-2-enoyl-CoA reductase: mecr.
Step 25: Tetradecanoyl-CoA + Acetyl-CoA => 3-Oxopalmitoyl-CoA. Tetradecanoyl-CoA + Acetyl-CoA <=> CoA + 3-Oxopalmitoyl-CoA (R03991, EC 2.3.1.16). Catalysed by acetyl-CoA acyltransferase 2: acaa2, 121327200; acetyl-CoA acyltransferase: 121315589, 121317461.
Step 26: 3-Oxopalmitoyl-CoA <=> (S)-3-Hydroxyhexadecanoyl-CoA. (S)-3-Hydroxyhexadecanoyl-CoA + NAD+ <=> 3-Oxopalmitoyl-CoA + NADH + H+ (R04737, EC 1.1.1.211, 1.1.1.35). Catalysed by 3-hydroxyacyl-CoA dehydrogenase: hadh; enoyl-CoA hydratase / long-chain 3-hydroxyacyl-CoA dehydrogenase: 121315588, 121317462.
Step 27: (S)-3-Hydroxyhexadecanoyl-CoA <=> trans-Hexadec-2-enoyl-CoA. (S)-3-Hydroxyhexadecanoyl-CoA <=> trans-Hexadec-2-enoyl-CoA + H2O (R04738, EC 4.2.1.17). Catalysed by enoyl-CoA hydratase: 121321807, 121325197; enoyl-CoA hydratase / long-chain 3-hydroxyacyl-CoA dehydrogenase: 121315588, 121317462.
Step 28: trans-Hexadec-2-enoyl-CoA => Palmitoyl-CoA. Palmitoyl-CoA + NADP+ <=> trans-Hexadec-2-enoyl-CoA + NADPH + H+ (R01278, EC 1.3.1.38). Catalysed by mitochondrial enoyl-[acyl-carrier protein] reductase / trans-2-enoyl-CoA reductase: mecr.

[Further reactions]
* Palmitoyl-CoA => Hexadecanoic acid. Palmitoyl-CoA + H2O <=> CoA + Hexadecanoic acid (R01274, EC 3.1.2.2, 3.1.2.22). Catalysed by acyl-coenzyme A thioesterase 1/2/4: 121318351, 121318979, 121323905, 121324829, 121324962; palmitoyl-protein thioesterase: 121298708, 121304439, ppt1 (121308411); acyl-coenzyme A thioesterase 7: 121328676, 121328945.
* Malonyl-CoA + Very-long-chain acyl-CoA => Very-long-chain 3-oxoacyl-CoA. Very-long-chain acyl-CoA + Malonyl-CoA <=> Very-long-chain 3-oxoacyl-CoA + CO2 + CoA (R10825, EC 2.3.1.199). Catalysed by elongation of very long chain fatty acids protein 6: 121295617, 121321918, 121322460, 121325713; elongation of very long chain fatty acids protein 2: 121313048, 121314530; elongation of very long chain fatty acids protein 5: 121315755, elovl5 (121316855); elongation of very long chain fatty acids protein 1: 121327249, 121330968; elongation of very long chain fatty acids protein 4: 121316262, 121317389, elovl8b (121326473); elongation of very long chain fatty acids protein 7: 121300814, 121316835.
* Very-long-chain 3-oxoacyl-CoA => Very-long-chain (3R)-3-hydroxyacyl-CoA. Very-long-chain (3R)-3-hydroxyacyl-CoA + NADP+ <=> Very-long-chain 3-oxoacyl-CoA + NADPH + H+ (R10826, EC 1.1.1.330). Catalysed by 17beta-estradiol 17-dehydrogenase / very-long-chain 3-oxoacyl-CoA reductase: 121294460, hsd20b2 (121305577), 121329764.
* Very-long-chain (3R)-3-hydroxyacyl-CoA => Very-long-chain trans-2,3-dehydroacyl-CoA. Very-long-chain (3R)-3-hydroxyacyl-CoA <=> Very-long-chain trans-2,3-dehydroacyl-CoA + H2O (R10827, EC 4.2.1.134). Catalysed by very-long-chain (3R)-3-hydroxyacyl-CoA dehydratase: 121294953, hacd4 (121296264), 121298566, 121312696, 121314150, 121321485, 121322601.
* Very-long-chain trans-2,3-dehydroacyl-CoA => Long-chain acyl-CoA. Very-long-chain acyl-CoA + NADP+ <=> Very-long-chain trans-2,3-dehydroacyl-CoA + NADPH + H+ (R10828, EC 1.3.1.93). Catalysed by very-long-chain enoyl-CoA reductase: tecrb (121304508), 121326563, 121330590.
* Long-chain acyl-CoA => Long-chain fatty acid. Long-chain acyl-CoA + H2O <=> Long-chain fatty acid + CoA (R09450, EC 3.1.2.2). Catalysed by acyl-coenzyme A thioesterase 1/2/4: 121318351, 121318979, 121323905, 121324829, 121324962; acyl-coenzyme A thioesterase THEM4: them4 (121309833); acyl-coenzyme A thioesterase 7: 121328676, 121328945; acyl-coenzyme A thioesterase MBLAC2: 121312997.

[Modules complete in this genome]
* Fatty acid elongation in endoplasmic reticulum (M00415)
* Fatty acid elongation in mitochondria (M00085)
